Organism: Roseovarius mucosus SMR3, genome GCF_002080415.1 (Alphaproteobacteria); 1 of 3 orthologous groups of one pathway present.

- ThrC, Threonine synthase (COG0498; EC 4.2.3.1): ROSMUCSMR3_RS06700 (WP_081506835.1, 462 aa)
  O-phospho-L-homoserine + H2O = L-threonine + phosphate
Not found in this genome: ThrB (COG0083), SrkA (COG2334)

Pathway or system: Threonine biosynthesis.
